Pathway: Cysteine and methionine metabolism - Shewanella maritima
KEGG pathway smai00270
Organism: Shewanella maritima (Prokaryotes > Bacteria > other Gammaproteobacteria > Shewanella)
Derived from the reference map by orthology, which does not show that the pathway is active here.
Class: Metabolism > Amino acid metabolism

[Methionine biosynthesis, aspartate => homoserine => methionine (module M00017, complete in this genome)]
1) L-Aspartate => 4-Phospho-L-aspartate. ATP + L-Aspartate <=> ADP + 4-Phospho-L-aspartate (R00480, EC 2.7.2.4). Catalysed by bifunctional aspartokinase / homoserine dehydrogenase 1: thrA (EXU30_15570).
2) 4-Phospho-L-aspartate => L-Aspartate 4-semialdehyde. L-Aspartate 4-semialdehyde + Orthophosphate + NADP+ <=> 4-Phospho-L-aspartate + NADPH + H+ (R02291, EC 1.2.1.11). Catalysed by aspartate-semialdehyde dehydrogenase: EXU30_02635.
3) L-Aspartate 4-semialdehyde <=> L-Homoserine. L-Homoserine + NAD+ <=> L-Aspartate 4-semialdehyde + NADH + H+ (R01773, EC 1.1.1.3). Catalysed by bifunctional aspartokinase / homoserine dehydrogenase 1: thrA. Alternatively: L-Homoserine + NADP+ <=> L-Aspartate 4-semialdehyde + NADPH + H+ (R01775, EC 1.1.1.3). Catalysed by bifunctional aspartokinase / homoserine dehydrogenase 1: thrA.
4) L-Homoserine <=> O-Succinyl-L-homoserine. Succinyl-CoA + L-Homoserine <=> CoA + O-Succinyl-L-homoserine (R01777, EC 2.3.1.46). Catalysed by homoserine O-succinyltransferase/O-acetyltransferase: EXU30_17490.
5) O-Succinyl-L-homoserine => L-Cystathionine. O-Succinyl-L-homoserine + L-Cysteine <=> L-Cystathionine + Succinate (R03260, EC 2.5.1.48). Catalysed by cystathionine gamma-synthase: metB (EXU30_07180).
6) From the product of step 3: L-Homoserine => O-Phospho-L-homoserine. ATP + L-Homoserine <=> ADP + O-Phospho-L-homoserine (R01771, EC 2.7.1.39). Catalysed by homoserine kinase: EXU30_15575.
7) O-Phospho-L-homoserine => L-Cystathionine. Reaction R13363. No gene is listed for this step.
8) L-Cystathionine => L-Homocysteine. L-Cystathionine + H2O <=> L-Homocysteine + Ammonia + Pyruvate (R01286, EC 4.4.1.13). Catalysed by cysteine-S-conjugate beta-lyase: EXU30_01455.
9) L-Homocysteine => L-Methionine. 5-Methyltetrahydrofolate + L-Homocysteine <=> Tetrahydrofolate + L-Methionine (R00946, EC 2.1.1.13). Catalysed by 5-methyltetrahydrofolate--homocysteine methyltransferase: metH (EXU30_15145). Alternatively: 5-Methyltetrahydropteroyltri-L-glutamate + L-Homocysteine <=> Tetrahydropteroyltri-L-glutamate + L-Methionine (R04405, EC 2.1.1.14). Catalysed by 5-methyltetrahydropteroyltriglutamate--homocysteine methyltransferase: metE (EXU30_04625).

[Cysteine biosynthesis, serine => cysteine (module M00021, complete in this genome)]
1) L-Serine <=> O-Acetyl-L-serine. L-Serine + Acetyl-CoA <=> O-Acetyl-L-serine + CoA (R00586, EC 2.3.1.30). Catalysed by serine O-acetyltransferase: cysE (EXU30_18280).
2) O-Acetyl-L-serine + Hydrogen sulfide => L-Cysteine. O-Acetyl-L-serine + Hydrogen sulfide <=> L-Cysteine + Acetate (R00897, EC 2.5.1.47). Catalysed by cysteine synthase: cysK (EXU30_02120).

[Methionine salvage pathway (module M00034, partly present)]
1) L-Methionine => S-Adenosyl-L-methionine. Orthophosphate + Diphosphate + S-Adenosyl-L-methionine <=> ATP + L-Methionine + H2O (R00177, EC 2.5.1.6). Catalysed by S-adenosylmethionine synthetase: metK (EXU30_13810).
2) S-Adenosyl-L-methionine => S-Adenosylmethioninamine. S-Adenosyl-L-methionine + H+ <=> S-Adenosylmethioninamine + CO2 (R00178, EC 4.1.1.50). Catalysed by S-adenosylmethionine decarboxylase: EXU30_01180.
3) S-Adenosylmethioninamine => 5'-Methylthioadenosine. S-Adenosylmethioninamine + Putrescine <=> 5'-Methylthioadenosine + Spermidine (R01920, EC 2.5.1.16). Catalysed by spermidine synthase: EXU30_06275.
4) 5'-Methylthioadenosine => 5-Methylthio-D-ribose. 5'-Methylthioadenosine + H2O <=> Adenine + 5-Methylthio-D-ribose (R01401, EC 3.2.2.9). Catalysed by adenosylhomocysteine nucleosidase: EXU30_15295.
5) 5-Methylthio-D-ribose => S-Methyl-5-thio-D-ribose 1-phosphate. Reaction R04143. No gene is listed for this step.
* Alternative to steps 4-5: 5'-Methylthioadenosine => S-Methyl-5-thio-D-ribose 1-phosphate. 5'-Methylthioadenosine + Orthophosphate <=> Adenine + S-Methyl-5-thio-D-ribose 1-phosphate (R01402, EC 2.4.2.28). Catalysed by purine-nucleoside/S-methyl-5'-thioadenosine phosphorylase / adenosine deaminase: pgeF (EXU30_14005).
6) S-Methyl-5-thio-D-ribose 1-phosphate => S-Methyl-5-thio-D-ribulose 1-phosphate. Reaction R04420. No gene is listed for this step.
7) S-Methyl-5-thio-D-ribulose 1-phosphate => 2,3-Diketo-5-methylthiopentyl-1-phosphate. Reaction R07392. No gene is listed for this step.
8) 2,3-Diketo-5-methylthiopentyl-1-phosphate => 2-Hydroxy-3-keto-5-methylthiopentenyl-1-phosphate. Reaction R07393. No gene is listed for this step.
9) 2-Hydroxy-3-keto-5-methylthiopentenyl-1-phosphate => 1,2-Dihydroxy-5-(methylthio)pent-1-en-3-one. Reaction R07394. No gene is listed for this step.
* Alternative to steps 8-9: 2,3-Diketo-5-methylthiopentyl-1-phosphate => 1,2-Dihydroxy-5-(methylthio)pent-1-en-3-one. 2,3-Diketo-5-methylthiopentyl-1-phosphate + H2O <=> 1,2-Dihydroxy-5-(methylthio)pent-1-en-3-one + Orthophosphate (R07395, EC 3.1.3.77). Catalysed by enolase-phosphatase E1: mtnC (EXU30_10780).
10) 1,2-Dihydroxy-5-(methylthio)pent-1-en-3-one => 4-Methylthio-2-oxobutanoic acid. Reaction R07364. No gene is listed for this step.
11) 4-Methylthio-2-oxobutanoic acid => L-Methionine. 4-Methylthio-2-oxobutanoic acid + L-Glutamate <=> L-Methionine + 2-Oxoglutarate (R07396, EC 2.6.1.57). Catalysed by aromatic-amino-acid transaminase: EXU30_19400.

[Cysteine biosynthesis, methionine => cysteine (module M00609, partly present)]
1) L-Methionine => S-Adenosyl-L-methionine. Reaction R00177 (metK), as in step 1 of module M00034.
2) S-Adenosyl-L-methionine => S-Adenosyl-L-homocysteine. Reaction R10404. No gene is listed for this step.
3) S-Adenosyl-L-homocysteine => S-Ribosyl-L-homocysteine. S-Adenosyl-L-homocysteine + H2O <=> S-Ribosyl-L-homocysteine + Adenine (R00194, EC 3.2.2.9). Catalysed by adenosylhomocysteine nucleosidase: EXU30_15295.
4) S-Ribosyl-L-homocysteine => L-Homocysteine. S-Ribosyl-L-homocysteine <=> (S)-4,5-Dihydroxypentane-2,3-dione + L-Homocysteine (R01291, EC 4.4.1.21). Catalysed by S-ribosylhomocysteine lyase: EXU30_05655.
5) L-Homocysteine => L-Cystathionine. Reaction R10305. No gene is listed for this step.
6) L-Cystathionine <=> L-Cysteine. Reaction R01001. No gene is listed for this step.

[Further reactions]
* L-Methionine => Methanethiol. L-Methionine + H2O <=> Methanethiol + Ammonia + 2-Oxobutanoate (R00654, EC 4.4.1.11). Catalysed by methionine-gamma-lyase: megL (EXU30_02665).
* L-Homoserine => O-Acetyl-L-homoserine. Acetyl-CoA + L-Homoserine <=> CoA + O-Acetyl-L-homoserine (R01776, EC 2.3.1.31). Catalysed by homoserine O-succinyltransferase/O-acetyltransferase: EXU30_17490.
* O-Acetyl-L-homoserine => L-Homocysteine. O-Acetyl-L-homoserine + Thiosulfate + Thioredoxin + H+ <=> L-Homocysteine + Sulfite + Thioredoxin disulfide + Acetate (R02026). Catalysed by cystathionine gamma-synthase: metB.
* O-Acetyl-L-homoserine => L-Cystathionine. O-Acetyl-L-homoserine + L-Cysteine <=> L-Cystathionine + Acetate (R03217, EC 2.5.1.48). Catalysed by cystathionine gamma-synthase: metB.
* O-Succinyl-L-homoserine => 2-Oxobutanoate. O-Succinyl-L-homoserine + H2O <=> 2-Oxobutanoate + Succinate + Ammonia (R00999, EC 2.5.1.48). Catalysed by cystathionine gamma-synthase: metB.
* 2-Oxobutanoate <=> (S)-2-Aminobutanoate. (S)-2-Aminobutanoate + 2-Oxoglutarate <=> 2-Oxobutanoate + L-Glutamate (R10991, EC 2.6.1.42). Catalysed by branched-chain amino acid aminotransferase: EXU30_12815.
* O-Succinyl-L-homoserine => L-Homocysteine. O-Succinyl-L-homoserine + Hydrogen sulfide <=> L-Homocysteine + Succinate (R01288, EC 2.5.1.48). Catalysed by cystathionine gamma-synthase: metB.
* L-Cysteine <=> Pyruvate. L-Cysteine + H2O <=> Hydrogen sulfide + Pyruvate + Ammonia (R00782, EC 4.4.1.13, 4.4.1.28). Catalysed by cysteine-S-conjugate beta-lyase: EXU30_01455; L-cysteine desulfidase: EXU30_19985.
* 3-Sulfino-L-alanine => 3-Sulfinylpyruvate. 3-Sulfino-L-alanine + 2-Oxoglutarate <=> 3-Sulfinylpyruvate + L-Glutamate (R02619, EC 2.6.1.1). Catalysed by aspartate aminotransferase: EXU30_19800.
* L-Cysteine <=> Mercaptopyruvate. L-Cysteine + 2-Oxoglutarate <=> Mercaptopyruvate + Glutamate (R00896, EC 2.6.1.1). Catalysed by aspartate aminotransferase: EXU30_19800.
* L-Cysteate <=> 3-Sulfopyruvate. L-Cysteate + 2-Oxoglutarate <=> 3-Sulfopyruvate + L-Glutamate (R02433, EC 2.6.1.1). Catalysed by aspartate aminotransferase: EXU30_19800.
* L-Cysteine <=> D-Cysteine (R00903, EC 5.1.1.10). Catalysed by amino-acid racemase: EXU30_18450.
* L-Cystine => Thiocysteine. L-Cystine + H2O <=> Pyruvate + Ammonia + Thiocysteine (R02408, EC 4.4.1.13). Catalysed by cysteine-S-conjugate beta-lyase: EXU30_01455.
* L-Serine => Dehydroalanine. L-Serine <=> Dehydroalanine + H2O (R00590, EC 4.3.1.17). Catalysed by L-serine dehydratase: EXU30_01815, EXU30_18150.
* O-Phospho-L-serine <=> 3-Phosphonooxypyruvate. O-Phospho-L-serine + 2-Oxoglutarate <=> 3-Phosphonooxypyruvate + L-Glutamate (R04173, EC 2.6.1.52). Catalysed by phosphoserine aminotransferase: serC (EXU30_00440).
* 3-Phosphonooxypyruvate <=> 3-Phospho-D-glycerate. 3-Phospho-D-glycerate + NAD+ <=> 3-Phosphonooxypyruvate + NADH + H+ (R01513, EC 1.1.1.95). Catalysed by D-3-phosphoglycerate dehydrogenase / 2-oxoglutarate reductase: EXU30_07565.
* O-Phospho-L-serine => L-Cysteine. O-Phospho-L-serine + Hydrogen sulfide <=> L-Cysteine + Orthophosphate (R07274, EC 2.5.1.47). Catalysed by cysteine synthase: cysK.
* L-Methionine S-oxide => L-Methionine. L-Methionine + Thioredoxin disulfide + H2O <=> L-Methionine S-oxide + Thioredoxin (R02025, EC 1.8.4.14). Catalysed by L-methionine (R)-S-oxide reductase: EXU30_19285.
* (2R)-3-Sulfolactate <=> 3-Sulfopyruvate. (2R)-3-Sulfolactate + NAD+ <=> 3-Sulfopyruvate + NADH + H+ (R07136, EC 1.1.1.37). Catalysed by malate dehydrogenase: EXU30_14380.

[Modules complete in this genome]
* Cysteine biosynthesis, serine => cysteine (M00021)
* Methionine biosynthesis, aspartate => homoserine => methionine (M00017)
